Photosynthesis > photophosphorylation > photosystem II > PS-II complex > component PsbR
Pisum sativum, MapMan bin assignment (PLAZA 5.0)

Identifier: 1.1.1.2.8
Parent bin: Photosynthesis > photophosphorylation > photosystem II > PS-II complex

Genes assigned to this bin (1):
- Psat1g002320
